One subsystem of EMBL GEMs Rhodopirellula maiorica SM1, a genome-scale metabolic model of Rhodopirellula maiorica SM1: 11 reactions and 18 genes.
The model file names no subsystems; reactions are grouped by the subsystem or pathway that their identifiers have in BiGG, VMH, KEGG or MetaCyc, so a group may be only a fragment of its pathway.

reaction | equation | compartment | EC | gene rule | PMID
Oxoglutarate dehydrogenase (dihydrolipoamide S-succinyltransferase) | CoA + S Succinyldihydrolipoamide → Succinyl-CoA + Dihydrolipoamide | cytosol | 2.3.1.61 | WP_008691494.1 | -
Succinyl-CoA synthetase (ADP-forming) | ATP + CoA + Succinate ⇌ ADP + Phosphate + Succinyl-CoA | cytosol | 6.2.1.5 | WP_008695942.1 and WP_040765928.1 | -
Fumarase | Fumarate + H2O ⇌ L-Malate | cytosol | 4.2.1.2 | WP_040763259.1 | -
Malate dehydrogenase | L-Malate + NAD+ ⇌ H+ + NADH + Oxaloacetate | cytosol | 1.1.1.37 | WP_008699360.1 or WP_008702412.1 | -
Citrate synthase | Acetyl-CoA + H2O + Oxaloacetate → Citrate + CoA + H+ | cytosol | 2.3.3.3 | WP_008708287.1 | -
Aconitase | Citrate ⇌ Isocitrate | cytosol | 4.2.1.3 | - | -
Isocitrate dehydrogenase (NADP) | Isocitrate + NADP+ ⇌ 2-Oxoglutarate + CO2 + NADPH | cytosol | 1.1.1.42 | WP_008700323.1 | -
2-Oxogluterate dehydrogenase | 2-Oxoglutarate + CoA + NAD+ → CO2 + NADH + Succinyl-CoA | cytosol | 2.3.1.61 | (WP_008691494.1 and WP_008694022.1 and WP_008706019.1) or (WP_008691494.1 and WP_008706019.1 and WP_008708424.1) or (WP_008691494.1 and WP_008706019.1 and WP_040765003.1) | -
Malate dehydrogenase (ubiquinone 8 as acceptor) | L-Malate + Ubiquinone-8 → Oxaloacetate + Ubiquinol-8 | cytosol | - | WP_008690142.1 | -
Malate dehydrogenase (menaquinone 8 as acceptor) | L-Malate + Menaquinone 8 → Menaquinol 8 + Oxaloacetate | cytosol | - | WP_008690142.1 or WP_008708545.1 | -
Succinate dehydrogenase | FADH2 + Fumarate → FAD + Succinate | cytosol | 1.3.5.1 | WP_040766732.1 or (WP_008690803.1 and WP_008690804.1 and WP_008690806.1) | -

Genes: WP_008691494.1, WP_008694022.1, WP_008706019.1, WP_008708424.1, WP_040765003.1, WP_008708287.1, WP_040763259.1, WP_008700323.1, WP_008699360.1, WP_008702412.1, WP_008690142.1, WP_008708545.1, WP_040766732.1, WP_008690803.1, WP_008690804.1, WP_008690806.1, WP_008695942.1, WP_040765928.1

Subsystem: Citric Acid Cycle